Starch and sucrose metabolism in Streptomyces lividans TK24
Subsystem of Streptomyces lividans TK24 (jmcamza/biotech-strains-gems), a genome-scale metabolic model of Streptomyces lividans TK24. It holds 3 reactions and 4 genes.
The model file names no subsystems; reactions are grouped by the subsystem or pathway that their identifiers have in BiGG, VMH, KEGG or MetaCyc, so a group may be only a fragment of its pathway.

reaction | equation | compartment | EC | gene rule | PMID
Beta-glucosidase | H2O + Cellobiose -> 2 D-Glucose | cytosol | 3.2.1.74 | WP_016325052.1 or WP_038534241.1 | -
Alpha glucosidase | H2O + Maltose -> 2 D-Glucose | cytosol | 3.2.1.20 | WP_003976586.1 | -
Maltose phosphorylase | Maltose + Phosphate -> D-Glucose + Beta D Glucose 1 phosphate | cytosol | 2.4.1.8 | WP_003978140.1 | -

Genes: WP_016325052.1, WP_038534241.1, WP_003976586.1, WP_003978140.1